Organism: Nicotiana tabacum. Proteins placed by automatic annotation (unreviewed entries).

Sub-pathway: (S)-lactate from pyruvate
Step 1 of 1: L-lactate dehydrogenase (EC 1.1.1.27). Genes: A0A077D9R7, LOC107780728 (A0A1S3YWT9), LOC107803141 (A0A1S4AZZ0)
  (S)-lactate + NAD(+) = pyruvate + NADH + H(+) [RHEA:23444]

Pathway: pyruvate fermentation to lactate (fermentation) in Nicotiana tabacum.
